Thyroid hormone signaling pathway - Pteropus alecto (black flying fox)
KEGG pathway pale04919
Organism: Pteropus alecto (black flying fox) (Eukaryotes > Animals > Mammals > Chiroptera)
The steps and any description are KEGG's general ones. This genome's genes are matched to them by orthology.
Class: Organismal Systems > Endocrine system

Interactions and regulation (reference wiring, genes placed by orthology):
Key: -> activation, -| inhibition, => induced expression, =| repressed expression, --- binding, -+- dissociation, ..> indirect effect, -/- lost interaction, ... state change.
Triiodothyronine -> the complex of ITGB3 + ITGAV
the complex of ITGB3 + ITGAV -> PLCB3 group (PLCB3, PLCB4, PLCB1, PLCB2, PLCD1, PLCD4, PLCD3, PLCE1, PLCG1, PLCG2, PLCZ1); HRAS/KRAS/NRAS (indirect effect)
HRAS/KRAS/NRAS -> RAF1
RAF1 -> MAP2K1/MAP2K2 (phosphorylation)
MAP2K1/MAP2K2 -> MAPK3/MAPK1 (phosphorylation)
MAPK3/MAPK1 -> STAT1; TP53; ESR1; THRB (phosphorylation)
MAPK3/MAPK1 -> ATP1A4 group (ATP1A4, ATP1A1, ATP1A3, ATP1B2, ATP1B4, ATP1B1, ATP1B3, FXYD2, 102885125 [ATP1A])
PLCB3 group -> D-myo-Inositol 1,4,5-trisphosphate; Diacylglycerol
Diacylglycerol -> PRKCA/PRKCB/PRKCG
PRKCA/PRKCB/PRKCG -> MAPK3/MAPK1 (indirect effect)
PRKCA/PRKCB/PRKCG -> SLC9A1 (phosphorylation)
3',5'-Cyclic AMP -> PRKACB/PRKACA
PRKACB/PRKACA -> MAP2K1/MAP2K2
the complex of NCOR1 + SIN3A + HDAC2/HDAC1/HDAC3 --- the complex of THRA/THRB + RXRA/RXRB/RXRG
Triiodothyronine --- THRA/THRB
Thyroxine -> the complex of ITGB3 + ITGAV
Calcium cation -> PRKCA/PRKCB/PRKCG
the complex of KAT2B/KAT2A + NCOA1/NCOA2/NCOA3 + EP300/CREBBP --- the complex of THRA/THRB + RXRA/RXRB/RXRG
the complex of MED4 group (MED4, MED12L, MED12, MED13L, MED13, MED14, MED16, MED17, MED24, MED27, MED30) + MED1 + MED4 group --- the complex of THRA/THRB + RXRA/RXRB/RXRG
Triiodothyronine -> the complex of ITGB3 + ITGAV
the complex of ITGB3 + ITGAV -> SRC
SRC -> PIK3CB group (PIK3CB, PIK3CA, PIK3CD, PIK3R1, PIK3R2, 102891637 [PIK3R1_2_3]) (phosphorylation)
PIK3CB group -> ATP1A4 group (indirect effect)
PIK3CB group -> Phosphatidylinositol-3,4,5-trisphosphate
PIK3CB group -> THRA
PIK3CB group => RCAN2; HIF1A (indirect effect)
Phosphatidylinositol-3,4,5-trisphosphate -> AKT3/AKT1/AKT2
AKT3/AKT1/AKT2 -> MDM2; TBC1D4; PFKFB2 (phosphorylation)
AKT3/AKT1/AKT2 -| GSK3B; TSC2; BAD; FOXO1; CASP9 (phosphorylation)
TSC2 -| RHEB
RHEB -> MTOR
GSK3B -| CTNNB1 (phosphorylation)
MDM2 -| TP53
HIF1A => SLC2A1; PFKP/PFKM/PFKL
THRB => CCND1; GATA4; RCAN1; HIF1A; MYC; MYH7/102880161 [MYH6_7]; ATP2A1/ATP2A2/ATP2A3; PLN; WNT4; CTNNB1
Triiodothyronine --- THRB; THRA
THRB -> PIK3CB group
PDPK1 -> AKT3/AKT1/AKT2
THRA => MYH7/102880161 [MYH6_7]; ATP2A1/ATP2A2/ATP2A3; PLN; WNT4; CTNNB1; NOTCH1 group (NOTCH1, NOTCH2, NOTCH3, NOTCH4); BMP4
Thyroxine --- THRA
THRA -> ACTG1/ACTB

Genes:
WNT4 (102888866): protein Wnt-4 [K00408]
PFKP (102886089): ATP-dependent 6-phosphofructokinase, platelet type isoform X3 [K00850; EC 2.7.1.11]
PFKM (102893676): ATP-dependent 6-phosphofructokinase, muscle type isoform X1 [K00850; EC 2.7.1.11]
PFKL (102894946): ATP-dependent 6-phosphofructokinase, liver type [K00850; EC 2.7.1.11]
PIK3CB (102880320): phosphatidylinositol 4,5-bisphosphate 3-kinase catalytic subunit beta isoform [K00922; EC 2.7.1.153]
PIK3CA (102889227): phosphatidylinositol 4,5-bisphosphate 3-kinase catalytic subunit alpha isoform [K00922; EC 2.7.1.153]
PIK3CD (102889576): LOW QUALITY PROTEIN: phosphatidylinositol 4,5-bisphosphate 3-kinase catalytic subunit delta isoform [K00922; EC 2.7.1.153]
PLCG1 (102896228): 1-phosphatidylinositol 4,5-bisphosphate phosphodiesterase gamma-1 isoform X1 [K01116; EC 3.1.4.11]
FXYD2 (102891289): sodium/potassium-transporting ATPase subunit gamma isoform X2 [K01538]
ATP1A4 (102884868): sodium/potassium-transporting ATPase subunit alpha-4 [K01539; EC 7.2.2.13]
102885125: sodium/potassium-transporting ATPase subunit alpha-2 [K01539; EC 7.2.2.13]
ATP1A1 (102888359): sodium/potassium-transporting ATPase subunit alpha-1 [K01539; EC 7.2.2.13]
ATP1A3 (102893697): sodium/potassium-transporting ATPase subunit alpha-3 [K01539; EC 7.2.2.13]
ATP1B2 (102889357): sodium/potassium-transporting ATPase subunit beta-2 [K01540]
ATP1B4 (102891547): protein ATP1B4 isoform X1 [K01540]
ATP1B1 (102894054): sodium/potassium-transporting ATPase subunit beta-1 [K01540]
ATP1B3 (102896850): sodium/potassium-transporting ATPase subunit beta-3 [K01540]
DIO1 (102888357): type I iodothyronine deiodinase isoform X1 [K01562; EC 1.21.99.4]
CTNNB1 (102880017): LOW QUALITY PROTEIN: catenin beta-1 [K02105]
BAD (102877892): bcl2-associated agonist of cell death isoform X1 [K02158]
NOTCH1 (102889752): neurogenic locus notch homolog protein 1 [K02599]
PIK3R1 (102879163): phosphatidylinositol 3-kinase regulatory subunit alpha isoform X1 [K02649]
PIK3R2 (102879453): phosphatidylinositol 3-kinase regulatory subunit beta [K02649]
102891637: phosphoinositide-3-kinase regulatory subunit alpha/beta/delta [K02649]
PRKCA (102887078): protein kinase C alpha type [K02677; EC 2.7.11.13]
HRAS (102896270): GTPase HRas isoform X3 [K02833]
GSK3B (102882441): glycogen synthase kinase-3 beta isoform X4 [K03083; EC 2.7.11.26]
PRKACB (102877853): cAMP-dependent protein kinase catalytic subunit beta isoform X1 [K04345; EC 2.7.11.11]
PRKACA (102886679): cAMP-dependent protein kinase catalytic subunit alpha [K04345; EC 2.7.11.11]
RAF1 (102893439): RAF proto-oncogene serine/threonine-protein kinase isoform X1 [K04366; EC 2.7.11.1]
MAP2K1 (102897122): dual specificity mitogen-activated protein kinase kinase 1 isoform X1 [K04368; EC 2.7.12.2]
MAP2K2 (102879034): dual specificity mitogen-activated protein kinase kinase 2 [K04369; EC 2.7.12.2]
MAPK3 (102885749): mitogen-activated protein kinase 3 [K04371; EC 2.7.11.24]
MAPK1 (102895390): mitogen-activated protein kinase 1 [K04371; EC 2.7.11.24]
MYC (102895524): myc proto-oncogene protein [K04377]
CASP9 (102878565): caspase-9 [K04399; EC 3.4.22.62]
TP53 (102889604): cellular tumor antigen p53 [K04451]
AKT3 (102879337): RAC-gamma serine/threonine-protein kinase isoform X1 [K04456; EC 2.7.11.1]
AKT1 (102885144): RAC-alpha serine/threonine-protein kinase isoform X1 [K04456; EC 2.7.11.1]
AKT2 (102898305): LOW QUALITY PROTEIN: RAC-beta serine/threonine-protein kinase [K04456; EC 2.7.11.1]
EP300 (102881042): histone acetyltransferase p300 [K04498; EC 2.3.1.48]
CREBBP (102886172): LOW QUALITY PROTEIN: CREB-binding protein [K04498; EC 2.3.1.48]
CCND1 (102885330): G1/S-specific cyclin-D1 [K04503]
NCOR1 (102894128): nuclear receptor corepressor 1 [K04650]
BMP4 (102881920): bone morphogenetic protein 4 isoform X1 [K04662]
THRA (102881243): thyroid hormone receptor alpha [K05547]
ACTG1 (102884158): actin, cytoplasmic 2 [K05692]
ACTB (102884469): actin, cytoplasmic 1 [K05692]
SRC (102891249): proto-oncogene tyrosine-protein kinase Src [K05704; EC 2.7.10.2]
SLC9A1 (102888463): sodium/hydrogen exchanger 1 [K05742]
PLN (102885812): cardiac phospholamban [K05852]
ATP2A1 (102884591): sarcoplasmic/endoplasmic reticulum calcium ATPase 1 [K05853; EC 7.2.2.10]
ATP2A2 (102885489): sarcoplasmic/endoplasmic reticulum calcium ATPase 2 [K05853; EC 7.2.2.10]
ATP2A3 (102885534): sarcoplasmic/endoplasmic reticulum calcium ATPase 3 [K05853; EC 7.2.2.10]
PLCD1 (102878454): 1-phosphatidylinositol 4,5-bisphosphate phosphodiesterase delta-1 isoform X2 [K05857; EC 3.1.4.11]
PLCD4 (102884893): 1-phosphatidylinositol 4,5-bisphosphate phosphodiesterase delta-4 [K05857; EC 3.1.4.11]
PLCD3 (102896686): 1-phosphatidylinositol 4,5-bisphosphate phosphodiesterase delta-3 [K05857; EC 3.1.4.11]
PLCB3 (102879238): 1-phosphatidylinositol 4,5-bisphosphate phosphodiesterase beta-3 [K05858; EC 3.1.4.11]
PLCB4 (102885207): 1-phosphatidylinositol 4,5-bisphosphate phosphodiesterase beta-4 isoform X1 [K05858; EC 3.1.4.11]
PLCB1 (102885781): 1-phosphatidylinositol 4,5-bisphosphate phosphodiesterase beta-1 [K05858; EC 3.1.4.11]
PLCB2 (102885953): 1-phosphatidylinositol 4,5-bisphosphate phosphodiesterase beta-2 [K05858; EC 3.1.4.11]
PLCG2 (102883128): 1-phosphatidylinositol 4,5-bisphosphate phosphodiesterase gamma-2 [K05859; EC 3.1.4.11]
PLCE1 (102898319): 1-phosphatidylinositol 4,5-bisphosphate phosphodiesterase epsilon-1 isoform X1 [K05860; EC 3.1.4.11]
PLCZ1 (102887168): 1-phosphatidylinositol 4,5-bisphosphate phosphodiesterase zeta-1 [K05861; EC 3.1.4.11]
KAT2B (102885647): histone acetyltransferase KAT2B [K06062; EC 2.3.1.48]
KAT2A (102885891): histone acetyltransferase KAT2A isoform X1 [K06062; EC 2.3.1.48]
HDAC2 (102878536): histone deacetylase 2 [K06067; EC 3.5.1.98]
HDAC1 (102890938): histone deacetylase 1 [K06067; EC 3.5.1.98]
PDPK1 (102896950): 3-phosphoinositide-dependent protein kinase 1 [K06276; EC 2.7.11.1]
ITGAV (102895440): integrin alpha-V [K06487]
ITGB3 (102881894): integrin beta-3 [K06493]
MDM2 (102884281): E3 ubiquitin-protein ligase Mdm2 [K06643; EC 2.3.2.27]
FOXO1 (102892244): forkhead box protein O1 [K07201]
MTOR (102885092): serine/threonine-protein kinase mTOR [K07203; EC 2.7.11.1]
TSC2 (102898762): tuberin isoform X11 [K07207]
RHEB (102889101): GTP-binding protein Rheb [K07208]
SLC2A1 (102885620): solute carrier family 2, facilitated glucose transporter member 1 [K07299]
DIO3 (102884557): thyroxine 5-deiodinase [K07754; EC 1.21.99.3]
KRAS (102895590): GTPase KRas isoform X1 [K07827]
NRAS (102885950): GTPase NRas isoform X2 [K07828]
SLC16A10 (102882865): MFS transporter, MCT family, solute carrier family 16 (monocarboxylic acid transporters), member 10 [K08187]
SLC16A2 (102886256): MFS transporter, MCT family, solute carrier family 16 (monocarboxylic acid transporters), member 2 [K08231]
HIF1A (102897284): hypoxia-inducible factor 1-alpha [K08268]
THRB (102886292): thyroid hormone receptor beta isoform X1 [K08362]
RXRA (102881572): retinoic acid receptor RXR-alpha [K08524]
RXRB (102888877): retinoic acid receptor RXR-beta isoform X1 [K08525]
RXRG (102897820): retinoic acid receptor RXR-gamma [K08526]
ESR1 (102877910): estrogen receptor isoform X1 [K08550]
SLCO1C1 (102888899): solute carrier organic anion transporter family, member 1C [K08747]
NCOA1 (102885576): nuclear receptor coactivator 1 isoform X1 [K09101; EC 2.3.1.48]
GATA4 (102882528): transcription factor GATA-4 [K09183]
STAT1 (102886603): signal transducer and activator of transcription 1-alpha/beta [K11220]
NCOA2 (102892305): nuclear receptor coactivator 2 isoform X1 [K11255]
NCOA3 (102892705): nuclear receptor coactivator 3 isoform X1 [K11256; EC 2.3.1.48]
HDAC3 (102898225): histone deacetylase 3 [K11404; EC 3.5.1.98]
SIN3A (102886781): paired amphipathic helix protein Sin3a [K11644]
MED17 (102898162): mediator of RNA polymerase II transcription subunit 17 [K15133]
MED30 (102882322): mediator of RNA polymerase II transcription subunit 30 [K15143]
MED1 (102887969): LOW QUALITY PROTEIN: mediator of RNA polymerase II transcription subunit 1 [K15144]
MED4 (102892276): mediator of RNA polymerase II transcription subunit 4 [K15146]
MED14 (102883495): mediator of RNA polymerase II transcription subunit 14 isoform X1 [K15156]
MED16 (102898299): mediator of RNA polymerase II transcription subunit 16 [K15159]
MED12L (102887228): mediator of RNA polymerase II transcription subunit 12-like protein isoform X5 [K15162]
MED12 (102897261): mediator of RNA polymerase II transcription subunit 12 [K15162]
MED13L (102882543): mediator of RNA polymerase II transcription subunit 13-like [K15164]
MED13 (102892559): mediator of RNA polymerase II transcription subunit 13 [K15164]
MED24 (102881761): mediator of RNA polymerase II transcription subunit 24 [K15167]
MED27 (102898276): mediator of RNA polymerase II transcription subunit 27 isoform X1 [K15170]
MYH7 (102879915): myosin-7 [K17751]
102880161: myosin-6 [K17751]
RCAN1 (102896048): calcipressin-1 [K17901]
TBC1D4 (102898844): TBC1 domain family member 4 isoform X1 [K17902]
RCAN2 (102885565): calcipressin-2 [K17903]
DIO2 (102879053): type II iodothyronine deiodinase isoform X2 [K17904; EC 1.21.99.4]
PFKFB2 (102885287): 6-phosphofructo-2-kinase/fructose-2, 6-bisphosphatase 2 isoform X1 [K19029; EC 2.7.1.105, 3.1.3.46]
PRKCB (102880663): protein kinase C beta type [K19662; EC 2.7.11.13]
PRKCG (102888961): protein kinase C gamma type [K19663; EC 2.7.11.13]
NOTCH2 (102887446): LOW QUALITY PROTEIN: neurogenic locus notch homolog protein 2 [K20994]
NOTCH3 (102898799): neurogenic locus notch homolog protein 3 [K20995]
NOTCH4 (102895453): neurogenic locus notch homolog protein 4 [K20996]
